A KEGG organism pathway
Organism: Aromatoleum bremense (Prokaryotes > Bacteria > Betaproteobacteria > Aromatoleum)
Projected from a reference pathway through KEGG orthologs, so not all of it need apply to this organism.

Reactions
  5-Oxopentanoate <=> Glutarate. 5-Oxopentanoate + NAD+ + H2O <=> Glutarate + NADH + H+ (R02401, EC 1.2.1.20). Catalysed by succinate-semialdehyde dehydrogenase / glutarate-semialdehyde dehydrogenase: gabD (pbN1_18470).
  Glutarate => Glutaryl-CoA. Glutarate + Succinyl-CoA <=> Glutaryl-CoA + Succinate (R13035, EC 2.8.3.-). Catalysed by glutaryl-CoA transferase: pbN1_18440.
  Glutaryl-CoA => Crotonoyl-CoA. Glutaryl-CoA + Electron-transferring flavoprotein <=> Crotonoyl-CoA + Reduced electron-transferring flavoprotein + CO2 (R02488, EC 1.3.8.6). Catalysed by glutaryl-CoA dehydrogenase: pbN1_18450.
  Crotonoyl-CoA => (S)-3-Hydroxybutanoyl-CoA. (S)-3-Hydroxybutanoyl-CoA <=> Crotonoyl-CoA + H2O (R03026, EC 4.2.1.17). Catalysed by enoyl-CoA hydratase: pbN1_11350, paaF (pbN1_24920); 3-hydroxyacyl-CoA dehydrogenase / enoyl-CoA hydratase / 3-hydroxybutyryl-CoA epimerase: fadB2 (pbN1_15030).
  (S)-3-Hydroxybutanoyl-CoA <=> Acetoacetyl-CoA. (S)-3-Hydroxybutanoyl-CoA + NAD+ <=> Acetoacetyl-CoA + NADH + H+ (R01975, EC 1.1.1.35). Catalysed by 3-hydroxyacyl-CoA dehydrogenase / enoyl-CoA hydratase / 3-hydroxybutyryl-CoA epimerase: fadB2.
  Acetoacetyl-CoA => Acetyl-CoA. 2 Acetyl-CoA <=> CoA + Acetoacetyl-CoA (R00238, EC 2.3.1.9). Catalysed by acetyl-CoA C-acetyltransferase: pbN1_04080, thlA5 (pbN1_04640), fadA2 (pbN1_15040), pbN1_22170, thlA6 (pbN1_32790), pbN1_41990.
  L-2-Aminoadipate 6-semialdehyde <=> L-2-Aminoadipate (R13037). Catalysed by L-aminoadipate-semialdehyde dehydrogenase: pbN1_37440.
  [Dihydrolipoyllysine-residue succinyltransferase] S-glutaryldihydrolipoyllysine => Glutaryl-CoA. Glutaryl-CoA + Enzyme N6-(dihydrolipoyl)lysine <=> CoA + [Dihydrolipoyllysine-residue succinyltransferase] S-glutaryldihydrolipoyllysine (R02571, EC 2.3.1.61). Catalysed by 2-oxoglutarate dehydrogenase E2 component (dihydrolipoamide succinyltransferase): sucB (pbN1_41020).
  Enzyme N6-(dihydrolipoyl)lysine => Enzyme N6-(lipoyl)lysine. Enzyme N6-(dihydrolipoyl)lysine + NAD+ <=> Enzyme N6-(lipoyl)lysine + NADH + H+ (R07618, EC 1.8.1.4). Catalysed by dihydrolipoyl dehydrogenase: lpdA1 (pbN1_31920), lpdA2 (pbN1_41010).
  Acetoacetate + Butanoyl-CoA => Acetoacetyl-CoA. Butanoyl-CoA + Acetoacetate <=> Butanoic acid + Acetoacetyl-CoA (R01365, EC 2.8.3.9). Catalysed by acetate CoA/acetoacetate CoA-transferase alpha subunit: pbN1_01670; acetate CoA/acetoacetate CoA-transferase beta subunit: pbN1_01660.
  D-Lysine <=> 6-Amino-2-oxohexanoate. D-Lysine + 2-Oxo acid <=> 6-Amino-2-oxohexanoate + D-Amino acid (R02851, EC 2.6.1.21). Catalysed by D-alanine transaminase: pbN1_18760.
  4-Trimethylammoniobutanal => 4-Trimethylammoniobutanoate. 4-Trimethylammoniobutanal + NAD+ + H2O <=> 4-Trimethylammoniobutanoate + NADH + H+ (R03283, EC 1.2.1.3). Catalysed by aldehyde dehydrogenase (NAD+): aldA1 (pbN1_02840), aldA4 (pbN1_08020).

The pathway described above: Lysine degradation - Aromatoleum bremense
KEGG pathway abre00310
Class: Metabolism > Amino acid metabolism
